MapMan bin: RNA processing > organelle machinery > RNA homeostasis > mitochondrial mRNA stabilisation > transcript stability factor (MTSF1)
Species: Cucumis sativus
Database: MapMan bin assignment (MapMan store resource 536)
Identifier: 16.6.3.2.1
Parent bin: RNA processing > organelle machinery > RNA homeostasis > mitochondrial mRNA stabilisation

Genes assigned to this bin (1):
- csav3_6g003710
